Aromatic amino acid biosynthesis in Pseudobdellovibrio exovorus JSS

Genome GCF_000348725.1 (Bdellovibrionota); 8 of 23 orthologous groups present.

- AroGA, 3-deoxy-D-arabino-heptulosonate 7-phosphate (DAHP) synthase (COG2876; EC 2.5.1.54): A11Q_RS02400 (WP_015469192.1, 260 aa)
  D-erythrose 4-phosphate + phosphoenolpyruvate + H2O = 7-phospho-2-dehydro-3-deoxy-D-arabino-heptonate + phosphate
- AroB, 3-dehydroquinate synthetase (COG0337; EC 4.2.3.4): A11Q_RS02365 (WP_015469185.1, 355 aa)
  7-phospho-2-dehydro-3-deoxy-D-arabino-heptonate = 3-dehydroquinate + phosphate
- AroE, Shikimate 5-dehydrogenase (COG0169; EC 1.1.1.25): A11Q_RS13315 (WP_015469187.1, 586 aa)
  shikimate + NADP(+) = 3-dehydroshikimate + NADPH + H(+)
- AroK, Shikimate kinase (COG0703; EC 2.7.1.71): A11Q_RS13315 (WP_015469187.1, 586 aa)
  shikimate + ATP = 3-phosphoshikimate + ADP + H(+)
- AroA, 5-enolpyruvylshikimate-3-phosphate synthase (COG0128; EC 2.5.1.19): A11Q_RS02370 (WP_015469186.1, 396 aa)
  3-phosphoshikimate + phosphoenolpyruvate = 5-O-(1-carboxyvinyl)-3-phosphoshikimate + phosphate
- AroC, Chorismate synthase (COG0082; EC 4.2.3.5): A11Q_RS02380 (WP_015469188.1, 340 aa)
  5-O-(1-carboxyvinyl)-3-phosphoshikimate = chorismate + phosphate
- TrpE, Anthranilate/para-aminobenzoate synthases component I (COG0147): A11Q_RS10945 (WP_015470880.1, 364 aa)
- PabA, Anthranilate/para-aminobenzoate synthase component II (glutamine amidotransferase) (COG0512): A11Q_RS10940 (WP_015470879.1, 187 aa)
Not found in this genome: AroG1 (COG0722), AroG2 (COG3200), AroD (COG0710), AroQ (COG0757), AroK2 (COG1685), PheA (COG1605), AroH (COG4401), PheA2 (COG0077), TyrA (COG0287), TrpD (COG0547), TrpF (COG0135), TrpC (COG0134), TrpA (COG0159), TrpB (COG0133), TrpB2 (COG1350)
